Thiamine diphosphate biosynthesis in Flagellimonas zhangzhouensis

Class: Cofactor biosynthesis. Proteins placed by automatic annotation (unreviewed entries).

Sub-pathway: thiamine diphosphate from thiamine phosphate
Step 1 of 1: thiamine-phosphate kinase (EC 2.7.4.16). Genes: thiL (SAMN04487892_1640, A0A1H2UKM8)
  thiamine phosphate + ATP = thiamine diphosphate + ADP [RHEA:15913]
